MapMan bin: Phytohormone action > cytokinin
Species: Sequoiadendron giganteum
Database: MapMan bin assignment (PLAZA 5.0)
Identifier: 11.4
Parent bin: Phytohormone action
Child terms with annotated genes: Phytohormone action > cytokinin > biosynthesis (5); Phytohormone action > cytokinin > perception and signal transduction (34); Phytohormone action > cytokinin > conjugation and degradation (13)

Phytohormone action > cytokinin > biosynthesis (5):
SEGI_05027 SEGI_35622 SEGI_14334 SEGI_08835 SEGI_16440

Phytohormone action > cytokinin > perception and signal transduction (34):
SEGI_00382, SEGI_00771, SEGI_01172, SEGI_01478, SEGI_01648, SEGI_03632, SEGI_05175, SEGI_06997, SEGI_07040, SEGI_07945, SEGI_08296, SEGI_12692, SEGI_13395, SEGI_16277, SEGI_16835, SEGI_17815, SEGI_18347, SEGI_21880, SEGI_22142, SEGI_23939, SEGI_25378, SEGI_26960, SEGI_27019, SEGI_29601, SEGI_30060,
SEGI_30548, SEGI_33069, SEGI_34101, SEGI_36607, SEGI_37976, SEGI_38095, SEGI_38578, SEGI_38939, SEGI_39684

Phytohormone action > cytokinin > conjugation and degradation (13):
SEGI_06794, SEGI_06896, SEGI_16538, SEGI_04423, SEGI_10306, SEGI_04998, SEGI_32160, SEGI_36193, SEGI_21927, SEGI_16979, SEGI_08417, SEGI_07268, SEGI_18948
